Organism: Malus domestica
Source: MapMan bin assignment (PLAZA 5.0)

Decarboxylase (1):
MD08G1222700

MapMan bin: Lipid metabolism > glycerolipid biosynthesis > phosphatidylethanolamine > extramitochondrial phosphatidylserine decarboxylation pathway
Identifier: 5.2.4.2
Parent bin: Lipid metabolism > glycerolipid biosynthesis > phosphatidylethanolamine
Child terms with annotated genes: Lipid metabolism > glycerolipid biosynthesis > phosphatidylethanolamine > extramitochondrial phosphatidylserine decarboxylation pathway > phosphatidylserine decarboxylase (1)
